Cell cycle organisation > cytokinesis > preprophase microtubule organization > TON1-TRM-PP2A (TTP) preprophase band formation complex > component TON1
Musa acuminata, MapMan bin assignment (PLAZA 5.0)

Identifier: 13.4.1.2.1
Parent bin: Cell cycle organisation > cytokinesis > preprophase microtubule organization > TON1-TRM-PP2A (TTP) preprophase band formation complex

Genes assigned to this bin (2):
- Ma11_g18080
- Ma10_g07170
